UDP-N-acetyl-alpha-D-glucosamine biosynthesis in Kushneria phosphatilytica

Class: Nucleotide-sugar biosynthesis. Proteins placed by automatic annotation (unreviewed entries).

Sub-pathway: UDP-N-acetyl-alpha-D-glucosamine from N-acetyl-alpha-D-glucosamine 1-phosphate
Step 1 of 1: UDP-N-acetylglucosamine diphosphorylase (EC 2.7.7.23); glucosamine-1-phosphate N-acetyltransferase (EC 2.3.1.157). Genes: glmU (FY550_16585, A0A1S1NTX2)
  N-acetyl-alpha-D-glucosamine 1-phosphate + UTP + H(+) = UDP-N-acetyl-alpha-D-glucosamine + diphosphate [RHEA:13509]
  alpha-D-glucosamine 1-phosphate + acetyl-CoA = N-acetyl-alpha-D-glucosamine 1-phosphate + CoA + H(+) [RHEA:13725]
